GDP-alpha-D-mannose biosynthesis in Anopheles sundaicus

Class: Nucleotide-sugar biosynthesis. Proteins placed by automatic annotation (unreviewed entries).

Sub-pathway: alpha-D-mannose 1-phosphate from D-fructose 6-phosphate
Step 1 of 2: mannose-6-phosphate isomerase (EC 5.3.1.8). Genes: Mpi (D1KX51)
  D-mannose 6-phosphate = D-fructose 6-phosphate [RHEA:12356]
